Polyunsaturated fatty acid biosynthesis in Monodon monoceros

Class: Lipid metabolism. Proteins placed by automatic annotation (unreviewed entries).

Member: very-long-chain 3-oxoacyl-CoA synthase (EC 2.3.1.199). Genes: ELOVL2 (A0A8C6BG04)
  a very-long-chain acyl-CoA + malonyl-CoA + H(+) = a very-long-chain 3-oxoacyl-CoA + CO2 + CoA [RHEA:32727]
Member: very-long-chain 3-oxoacyl-CoA synthase (EC 2.3.1.199). Genes: ELOVL5 (A0A8C6BS34)
  a very-long-chain acyl-CoA + malonyl-CoA + H(+) = a very-long-chain 3-oxoacyl-CoA + CO2 + CoA [RHEA:32727]
  (5Z,8Z,11Z,14Z)-eicosatetraenoyl-CoA + malonyl-CoA + H(+) = (7Z,10Z,13Z,16Z)-3-oxodocosatetraenoyl-CoA + CO2 + CoA [RHEA:36475]
  (9Z,12Z,15Z)-octadecatrienoyl-CoA + malonyl-CoA + H(+) = (11Z,14Z,17Z)-3-oxoeicosatrienoyl-CoA + CO2 + CoA [RHEA:36523]
  (9Z,12Z)-octadecadienoyl-CoA + malonyl-CoA + H(+) = (11Z,14Z)-3-oxoicosa-11,14-dienoyl-CoA + CO2 + CoA [RHEA:36503]
  (9Z)-octadecenoyl-CoA + malonyl-CoA + H(+) = 3-oxo-(11Z)-eicosenoyl-CoA + CO2 + CoA [RHEA:36511]
  (9Z)-hexadecenoyl-CoA + malonyl-CoA + H(+) = 3-oxo-(11Z)-octadecenoyl-CoA + CO2 + CoA [RHEA:39675]
  (6Z,9Z,12Z,15Z)-octadecatetraenoyl-CoA + malonyl-CoA + H(+) = 3-oxo-(8Z,11Z,14Z,17Z)-eicosatetraenoyl-CoA + CO2 + CoA [RHEA:35391]
  (6Z,9Z,12Z)-octadecatrienoyl-CoA + malonyl-CoA + H(+) = 3-oxo-(8Z,11Z,14Z)-eicosatrienoyl-CoA + CO2 + CoA [RHEA:35379]
  (11Z)-octadecenoyl-CoA + malonyl-CoA + H(+) = 3-oxo-(13Z)-eicosenoyl-CoA + CO2 + CoA [RHEA:39679]
Member: acyl-CoA 6-desaturase (EC 1.14.19.3). Genes: FADS2 (A0A8C6C1G1)
  (9Z,12Z,15Z)-octadecatrienoyl-CoA + 2 Fe(II)-[cytochrome b5] + O2 + 2 H(+) = (6Z,9Z,12Z,15Z)-octadecatetraenoyl-CoA + 2 Fe(III)-[cytochrome b5] + 2 H2O [RHEA:47144]
  (9Z,12Z)-octadecadienoyl-CoA + 2 Fe(II)-[cytochrome b5] + O2 + 2 H(+) = (6Z,9Z,12Z)-octadecatrienoyl-CoA + 2 Fe(III)-[cytochrome b5] + 2 H2O [RHEA:47140]
  (11Z,14Z,17Z)-eicosatrienoyl-CoA + 2 Fe(II)-[cytochrome b5] + O2 + 2 H(+) = (8Z,11Z,14Z,17Z)-eicosatetraenoyl-CoA + 2 Fe(III)-[cytochrome b5] + 2 H2O [RHEA:39571]
  (9Z,12Z,15Z,18Z,21Z)-tetracosapentaenoyl-CoA + 2 Fe(II)-[cytochrome b5] + O2 + 2 H(+) = (6Z,9Z,12Z,15Z,18Z,21Z)-tetracosahexaenoyl-CoA + 2 Fe(III)-[cytochrome b5] + 2 H2O [RHEA:36999]
  (11Z,14Z)-eicosadienoyl-CoA + 2 Fe(II)-[cytochrome b5] + O2 + 2 H(+) = (8Z,11Z,14Z)-eicosatrienoyl-CoA + 2 Fe(III)-[cytochrome b5] + 2 H2O [RHEA:39567]
  (11E)-octadecenoyl-CoA + 2 Fe(II)-[cytochrome b5] + O2 + 2 H(+) = (6Z,11E)-octadecadienoyl-CoA + 2 Fe(III)-[cytochrome b5] + 2 H2O [RHEA:46064]
Other members. Genes: FADS3 (A0A8C6FCB2)
